L-leucine biosynthesis in Aurantiacibacter aquimixticola

Class: Amino-acid biosynthesis. Proteins placed by automatic annotation (unreviewed entries).

Sub-pathway: L-leucine from 3-methyl-2-oxobutanoate
Step 1 of 4: 2-isopropylmalate synthase (EC 2.3.3.13). Genes: leuA (D6201_02565, A0A419RRH2)
  3-methyl-2-oxobutanoate + acetyl-CoA + H2O = (2S)-2-isopropylmalate + CoA + H(+) [RHEA:21524]
Step 2 of 4: 3-isopropylmalate dehydratase (EC 4.2.1.33). Genes: leuD (D6201_05865, A0A419RT22), leuD (D6201_12300, A0A419RW53), leuC (D6201_05880, A0A419RWS5)
  (2R,3S)-3-isopropylmalate = (2S)-2-isopropylmalate [RHEA:32287]
Step 3 of 4: 3-isopropylmalate dehydrogenase (EC 1.1.1.85). Genes: leuB (D6201_00725, A0A419RQN2)
  (2R,3S)-3-isopropylmalate + NAD(+) = 4-methyl-2-oxopentanoate + CO2 + NADH [RHEA:32271]
Step 4 of 4: branched-chain-amino-acid transaminase (EC 2.6.1.42). Genes: D6201_00690 (A0A419RQM8)
  L-leucine + 2-oxoglutarate = 4-methyl-2-oxopentanoate + L-glutamate [RHEA:18321]
  L-isoleucine + 2-oxoglutarate = (S)-3-methyl-2-oxopentanoate + L-glutamate [RHEA:24801]
  L-valine + 2-oxoglutarate = 3-methyl-2-oxobutanoate + L-glutamate [RHEA:24813]
